A KEGG organism pathway
Organism: Tachyglossus aculeatus (Australian echidna) (Eukaryotes > Animals > Mammals > Monotremata)
Projected from a reference pathway through KEGG orthologs, so not all of it need apply to this organism.
Only part of this genome's gene assignments is listed here.

Reactions:
  Phosphatidylcholine => Linoleate. Phosphatidylcholine + H2O <=> 1-Acyl-sn-glycero-3-phosphocholine + Linoleate (R07064, EC 3.1.1.4). Catalysed by phospholipase B1, membrane-associated: PLB1 (119932044); cytosolic phospholipase A2: PLA2G4F (119920853), PLA2G4D (119920854), PLA2G4E (119920855), 119920908, PLA2G4A (119938570), PLA2G4C (119945983); calcium-independent phospholipase A2: PLA2G6 (119936766); HRAS-like suppressor 3: 119943410.
  Linoleate => 9(10)-EpOME. Linoleate + Oxygen + NADPH + H+ <=> 9(10)-EpOME + NADP+ + H2O (R07055, EC 1.14.14.1, 1.14.14.-). Catalysed by cytochrome P450 family 2 subfamily E1: 119925511; cytochrome P450 family 2 subfamily J: 119933691.
  Linoleate => 12(13)-EpOME. Linoleate + Oxygen + NADPH + H+ <=> 12(13)-EpOME + NADP+ + H2O (R07056, EC 1.14.14.1, 1.14.14.-). Catalysed by cytochrome P450 family 2 subfamily E1: 119925511; cytochrome P450 family 2 subfamily J: 119933691.

This pathway is Linoleic acid metabolism - Tachyglossus aculeatus (Australian echidna).
KEGG pathway tacu00591
Class: Metabolism > Lipid metabolism
